Pathway: Tyrosine metabolism - Constantimarinum furrinae
KEGG pathway alti00350
Organism: Constantimarinum furrinae (Prokaryotes > Bacteria > Bacteroidota > Constantimarinum)
The steps and any description are KEGG's general ones. This genome's genes are matched to them by orthology.
Only part of this genome's gene assignments is listed here.
Class: Metabolism > Amino acid metabolism

Reactions
* L-Tyrosine <=> 3-(4-Hydroxyphenyl)pyruvate. L-Tyrosine + 2-Oxoglutarate <=> 3-(4-Hydroxyphenyl)pyruvate + L-Glutamate (R00734, EC 2.6.1.1). Catalysed by aspartate aminotransferase: ALE3EI_0250.
* Homogentisate => 4-Maleylacetoacetate. Homogentisate + Oxygen <=> 4-Maleylacetoacetate (R02519, EC 1.13.11.5). Catalysed by homogentisate 1,2-dioxygenase: ALE3EI_0791.
* 4-Fumarylacetoacetate => Acetoacetate + Fumarate. Acetoacetate + Fumarate <=> 4-Fumarylacetoacetate + H2O (R01364, EC 3.7.1.2). Catalysed by fumarylacetoacetase: ALE3EI_2673.
